Path2Models BMID000000140952: Phosphonate and phosphinate metabolism
Organism: Desulfotomaculum kuznetsovii (strain DSM 6115 / VKM B-1805 / 17)
5 reactions and 7 genes.
The model assigns no subsystems; reactions are grouped by the KEGG pathway of their KEGG reaction, so a group may be only a fragment of its pathway. Arrows are two-way because the pipeline did not curate directions.

1. RXN0-6732.c (MNXR61426_i), EC 2.7.8.37
   H(+) + methylphosphonate + ATP <-> alpha-D-ribose 1-methylphosphonate 5-triphosphate + adenine  (intracellular)
   Genes: Desku_2257 or Desku_2260 or Desku_2261 or Desku_2262
   KEGG R10185

2. RXN0-6733.c (MNXR61427_i), EC 3.6.1.63
   2 H(+) + diphosphate(3-) + alpha-D-ribose 1-methylphosphonate 5-phosphate <-> alpha-D-ribose 1-methylphosphonate 5-triphosphate + H2O  (intracellular)
   Genes: Desku_2256
   KEGG R10186

3. alpha-D-Ribose 1-methylphosphonate 5-phosphate <=> alpha-D-Ribose-1,2-cyclic-phosphate-5-phosphate + Methane (R10204_i), EC 4.7.1.1
   alpha-D-ribose 1-methylphosphonate 5-phosphate <-> kegg_C20440 + methane  (intracellular)
   Genes: Desku_2259
   KEGG R10204

4. 1-carboxyvinyl carboxyphosphonate phosphorylmutase (MNXR18460_i), EC 2.7.8.23
   1-carboxylatovinyl carboxylatophosphonate(3-) <-> carboxyphosphinopyruvate  (intracellular)
   Genes: MetaCyc_GHV4_3163_MONOMER
   KEGG R08868

5. carboxyphosphonopyruvate carboxy-lyase (MNXR18461_i), EC 2.7.8.23
   H(+) + carboxyphosphinopyruvate <-> CO(2) + 3-[hydroxy(oxido)phosphoranyl]pyruvate(2-)  (intracellular)
   Genes: MetaCyc_GHV4_3163_MONOMER
   KEGG R08869